Organism: Cohnella luojiensis. Proteins placed by automatic annotation (unreviewed entries).

Other members. Genes: E2980_09240 (A0A4Y8M0P2)

Pathway: xylan degradation (glycan degradation) in Cohnella luojiensis.
